A KEGG organism pathway
Organism: Yersinia hibernica CFS1934 (Prokaryotes > Bacteria > Enterobacteria > Yersinia)
Derived from the reference map by orthology, which does not show that the pathway is active here.

[Reaction sequence 1]
Step 1: D-Fructose 6-phosphate <=> D-Mannose 6-phosphate. D-Mannose 6-phosphate <=> D-Fructose 6-phosphate (R00772, EC 5.3.1.8). Catalysed by mannose-6-phosphate isomerase: D5F51_08835.
Step 2: D-Mannose 6-phosphate <=> D-Mannose 1-phosphate (R01818, EC 5.4.2.8). Catalysed by phosphomannomutase: D5F51_11815.
Step 3: D-Mannose 1-phosphate => GDP-mannose. GTP + D-Mannose 1-phosphate <=> Diphosphate + GDP-mannose (R00885, EC 2.7.7.13). Catalysed by mannose-1-phosphate guanylyltransferase: D5F51_11820.

[Reaction sequence 2]
Step 1: GDP-mannose => GDP-4-dehydro-6-deoxy-D-mannose. GDP-mannose <=> GDP-4-dehydro-6-deoxy-D-mannose + H2O (R00888, EC 4.2.1.47). Catalysed by GDPmannose 4,6-dehydratase: gmd (D5F51_11760).
Step 2: GDP-4-dehydro-6-deoxy-D-mannose => GDP-6-deoxy-D-talose. GDP-6-deoxy-D-talose + NAD+ <=> GDP-4-dehydro-6-deoxy-D-mannose + NADH + H+ (R03396, EC 1.1.1.135). Catalysed by GDP-6-deoxy-D-talose 4-dehydrogenase: D5F51_11755. Alternatively: GDP-6-deoxy-D-talose + NADP+ <=> GDP-4-dehydro-6-deoxy-D-mannose + NADPH + H+ (R03398, EC 1.1.1.135). Catalysed by GDP-6-deoxy-D-talose 4-dehydrogenase: D5F51_11755.

[Further reactions]
  D-Fructose => D-Fructose 6-phosphate. ATP + D-Fructose <=> ADP + D-Fructose 6-phosphate (R00760, EC 2.7.1.4). Catalysed by fructokinase: D5F51_14050, D5F51_21720.
  D-Fructose 6-phosphate => D-Fructose 1,6-bisphosphate. ATP + D-Fructose 6-phosphate <=> ADP + D-Fructose 1,6-bisphosphate (R00756, EC 2.7.1.11). Catalysed by 6-phosphofructokinase 1: pfkA (D5F51_00455).
  D-Fructose 1,6-bisphosphate => D-Fructose 6-phosphate. D-Fructose 1,6-bisphosphate + H2O <=> D-Fructose 6-phosphate + Orthophosphate (R00762, EC 3.1.3.11). Catalysed by fructose-1,6-bisphosphatase II: glpX (D5F51_00500); fructose-1,6-bisphosphatase I: D5F51_02325.
  D-Fructose 1,6-bisphosphate <=> D-Glyceraldehyde 3-phosphate. D-Fructose 1,6-bisphosphate <=> Glycerone phosphate + D-Glyceraldehyde 3-phosphate (R01068, EC 4.1.2.13). Catalysed by fructose-bisphosphate aldolase, class II: D5F51_17760.
  D-Glyceraldehyde 3-phosphate <=> Glycerone phosphate (R01015, EC 5.3.1.1). Catalysed by triosephosphate isomerase (TIM): D5F51_00475.
  D-Fructose 1-phosphate <=> Glycerone phosphate + D-Glyceraldehyde (R02568, EC 4.1.2.13). Catalysed by fructose-bisphosphate aldolase, class II: D5F51_17760.
  D-Fructose 1-phosphate => D-Fructose 1,6-bisphosphate. ATP + D-Fructose 1-phosphate <=> ADP + D-Fructose 1,6-bisphosphate (R13203, EC 2.7.1.56). Catalysed by 1-phosphofructokinase: D5F51_05650.
  D-Fructose => D-Fructose 1-phosphate. Protein N(pi)-phospho-L-histidine + D-Fructose <=> Protein histidine + D-Fructose 1-phosphate (R03232, EC 2.7.1.202). Catalysed by fructose PTS system EIIBC or EIIC component: D5F51_05655.
  D-Mannose => D-Mannose 6-phosphate. Protein N(pi)-phospho-L-histidine + D-Mannose <=> Protein histidine + D-Mannose 6-phosphate (R02630, EC 2.7.1.191). Catalysed by mannose PTS system EIIAB component: D5F51_06945; mannose PTS system EIIC component: D5F51_06940; mannose PTS system EIID component: D5F51_06935.
  alpha-D-Glucose <=> D-Fructose (R00878, EC 5.3.1.5). Catalysed by xylose isomerase: xylA (D5F51_21825).
  D-Sorbitol => Sorbitol 6-phosphate. Protein N(pi)-phospho-L-histidine + D-Sorbitol <=> Protein histidine + Sorbitol 6-phosphate (R05820, EC 2.7.1.198). Catalysed by glucitol/sorbitol PTS system EIIA component: D5F51_16035; glucitol/sorbitol PTS system EIIB component: srlE (D5F51_16030); glucitol/sorbitol PTS system EIIC component: srlA (D5F51_16025).
  Sorbitol 6-phosphate <=> Sorbose 1-phosphate. Sorbitol 6-phosphate + NADP+ <=> Sorbose 1-phosphate + NADPH + H+ (R03234, EC 1.1.1.-). Catalysed by L-sorbose 1-phosphate reductase: D5F51_14910.
  Sorbitol 6-phosphate <=> D-Fructose 6-phosphate. Sorbitol 6-phosphate + NAD+ <=> D-Fructose 6-phosphate + NADH + H+ (R07133, EC 1.1.1.140). Catalysed by sorbitol-6-phosphate 2-dehydrogenase: D5F51_16040, D5F51_14885.
  L-Sorbose => Sorbose 1-phosphate. Protein N(pi)-phospho-L-histidine + L-Sorbose <=> Protein histidine + Sorbose 1-phosphate (R04076, EC 2.7.1.206). Catalysed by sorbose PTS system EIIA component: D5F51_14890; sorbose PTS system EIIB component: D5F51_14895; sorbose PTS system EIIC component: D5F51_14900; sorbose PTS system EIID component: D5F51_14905.
  L-Fucose => L-Fucono-1,5-lactone. L-Fucose + NAD+ <=> L-Fucono-1,5-lactone + NADH + H+ (R08926, EC 1.1.1.122). Catalysed by D-threo-aldose 1-dehydrogenase: D5F51_15705.
  L-Fuconate => 2-Dehydro-3-deoxy-L-fuconate. L-Fuconate <=> 2-Dehydro-3-deoxy-L-fuconate + H2O (R03688, EC 4.2.1.68). Catalysed by L-fuconate dehydratase: D5F51_06775.
  D-Mannitol 1-phosphate <=> D-Fructose 6-phosphate. D-Mannitol 1-phosphate + NAD+ <=> D-Fructose 6-phosphate + NADH + H+ (R00758, EC 1.1.1.17). Catalysed by mannitol-1-phosphate 5-dehydrogenase: D5F51_21930.
  Mannitol <=> D-Fructose. Mannitol + NAD+ <=> D-Fructose + NADH + H+ (R00868, EC 1.1.1.11). Catalysed by D-arabinitol 4-dehydrogenase: D5F51_08420.
  D-Mannitol 1-phosphate <=> Mannitol. D-Mannitol 1-phosphate + H2O <=> Mannitol + Orthophosphate (R02167, EC 3.1.3.22). Catalysed by mannitol-1-/sugar-/sorbitol-6-phosphatase: D5F51_05180; mannitol-1-/sugar-/sorbitol-6-/2-deoxyglucose-6-phosphatase: hxpB (D5F51_07695).
  Mannitol => D-Mannitol 1-phosphate. Protein N(pi)-phospho-L-histidine + Mannitol <=> Protein histidine + D-Mannitol 1-phosphate (R02704, EC 2.7.1.197). Catalysed by mannitol PTS system EIICBA or EIICB component: D5F51_21935.

Name of this pathway: Fructose and mannose metabolism - Yersinia hibernica CFS1934
KEGG pathway yhi00051
Class: Metabolism > Carbohydrate metabolism

[Modules complete in this genome]
  GDP-Man biosynthesis, Fru-6P => GDP-Man (M01000)
  GDP-6-deoxy-Tal biosynthesis, GDP-Man => GDP-6-deoxy-Tal (M01019)
